Gut microbiome atlas model msp_1692: Polyketide sugar unit biosynthesis
Organism: unclassified Muribaculaceae (metagenomic species pangenome msp_1692)
3 reactions.
The model file names no subsystems; reactions are grouped by the subsystem or pathway that their identifiers have in BiGG, VMH, KEGG or MetaCyc, so a group may be only a fragment of its pathway.

1. rxn04285, EC 2.6.1.89
   2-Oxoglutarate + dTDP-3-amino-3,6-dideoxy-D-glucose -> L-Glutamate + dTDP-3-oxo-6-deoxy-D-glucose  (cytosol)

2. rxn04288, EC 2.6.1.-
   2-Oxoglutarate + dTDP-3-amino-3,4,6-trideoxy-D-glucose -> L-Glutamate + dTDP-3-oxo-4,6-dideoxy-D-glucose  (cytosol)

3. dTDP-4-oxo-2,6-dideoxy-D-glucose:NADP+ 3-oxidoreductase, EC 1.1.1.-
   NADPH + H+ + dTDP-3,4-dioxo-2,6-dideoxy-D-glucose <-> NADP + dTDP-4-oxo-2,6-dideoxy-D-glucose  (cytosol)